EMBL GEMs Vitreoscilla stercoraria DSM 513: PHAs Metabolism
Organism: Vitreoscilla stercoraria DSM 513
24 reactions and 2 genes.
The model file names no subsystems; reactions are grouped by the subsystem or pathway that their identifiers have in BiGG, VMH, KEGG or MetaCyc, so a group may be only a fragment of its pathway.

1. 3 Hydroxyacyl ACPCoA Transacylase (3HAACOAT100)
   (R)-3-Hydroxydecanoyl-[acyl-carrier protein] + CoA ⇌ Acyl carrier protein + (R)-Hydroxydecanoyl-CoA  (cytosol)

2. 3 Hydroxyacyl ACPCoA Transacylase (3HAACOAT120)
   (R)-3-Hydroxydodecanoyl-[acyl-carrier protein] + CoA ⇌ Acyl carrier protein + (R)-3-Hydroxydodecanoyl-CoA  (cytosol)

3. 3 Hydroxyacyl ACPCoA Transacylase (3HAACOAT140)
   (R)-3-Hydroxytetradecanoyl-[acyl-carrier protein] + CoA ⇌ Acyl carrier protein + (R)-3-hydroxytetradecanoyl-coa  (cytosol)

4. 3 Hydroxyacyl ACPCoA Transacylase (3HAACOAT60)
   (R)-3-Hydroxyhexanoyl-[acyl-carrier protein] + CoA ⇌ Acyl carrier protein + (R)-Hydroxyhexanoyl-CoA  (cytosol)

5. 3 Hydroxyacyl ACPCoA Transacylase (3HAACOAT80)
   (R)-3-Hydroxyoctanoyl-[acyl-carrier protein] + CoA ⇌ Acyl carrier protein + (R)-Hydroxyoctanoyl-CoA  (cytosol)

6. PHAPC80
   (R)-Hydroxyoctanoyl-CoA + Medium-chain length Polyhydroxyalkanoate growing. → CoA + C8:0-Medium-chain length Polyhydroxyalkanoate.  (cytosol)
   Genes: WP_019958919.1

7. DPHAPC80
   CoA + C8:0-Medium-chain length Polyhydroxyalkanoate. → (R)-Hydroxyoctanoyl-CoA + Medium-chain length Polyhydroxyalkanoate growing.  (cytosol)

8. 3R  3 Hydroxyacyl CoANADP oxidoreductase (RHACOAR80), EC 1.1.1.36
   3-Oxooctanoyl-CoA + H+ + NADPH ⇌ NADP+ + (R)-Hydroxyoctanoyl-CoA  (cytosol)
   Genes: WP_019958809.1

9. PHAPC100
   (R)-Hydroxydecanoyl-CoA + Medium-chain length Polyhydroxyalkanoate growing. → CoA + C10:0-Medium-chain length Polyhydroxyalkanoate.  (cytosol)
   Genes: WP_019958919.1

10. DPHAPC100
   CoA + C10:0-Medium-chain length Polyhydroxyalkanoate. → (R)-Hydroxydecanoyl-CoA + Medium-chain length Polyhydroxyalkanoate growing.  (cytosol)

11. 3R  3 Hydroxyacyl CoANADP oxidoreductase (RHACOAR100), EC 1.1.1.36
   3-Oxodecanoyl-CoA + H+ + NADPH ⇌ NADP+ + (R)-Hydroxydecanoyl-CoA  (cytosol)
   Genes: WP_019958809.1

12. PHAPC120
   (R)-3-Hydroxydodecanoyl-CoA + Medium-chain length Polyhydroxyalkanoate growing. → CoA + C12:0-Medium-chain length Polyhydroxyalkanoate.  (cytosol)
   Genes: WP_019958919.1

13. DPHAPC120
   CoA + C12:0-Medium-chain length Polyhydroxyalkanoate. → (R)-3-Hydroxydodecanoyl-CoA + Medium-chain length Polyhydroxyalkanoate growing.  (cytosol)

14. R  Hydroxyacyl CoANADP oxidoreductase (RHACOAR120)
   3-Oxododecanoyl-CoA + H+ + NADPH ⇌ NADP+ + (R)-3-Hydroxydodecanoyl-CoA  (cytosol)
   Genes: WP_019958809.1

15. PHAPC121
   (R)-Hydroxydodecanoyl-5-en-CoA + Medium-chain length Polyhydroxyalkanoate growing. → CoA + C12:1-Medium-chain length Polyhydroxyalkanoate.  (cytosol)
   Genes: WP_019958919.1

16. DPHAPC121
   CoA + C12:1-Medium-chain length Polyhydroxyalkanoate. → (R)-Hydroxydodecanoyl-5-en-CoA + Medium-chain length Polyhydroxyalkanoate growing.  (cytosol)

17. PHAPC140
   (R)-3-hydroxytetradecanoyl-coa + Medium-chain length Polyhydroxyalkanoate growing. → CoA + C14:0-Medium-chain length Polyhydroxyalkanoate.  (cytosol)
   Genes: WP_019958919.1

18. DPHAPC140
   CoA + C14:0-Medium-chain length Polyhydroxyalkanoate. → (R)-3-hydroxytetradecanoyl-coa + Medium-chain length Polyhydroxyalkanoate growing.  (cytosol)

19. 3R  3 Hydroxyacyl CoANADP oxidoreductase (RHACOAR140), EC 1.1.1.36
   3-Oxotetradecanoyl-CoA + H+ + NADPH ⇌ NADP+ + (R)-3-hydroxytetradecanoyl-coa  (cytosol)
   Genes: WP_019958809.1

20. PHAPC141
   (R)-3-hydroxy-cis-myristol-7-eoyl-CoA + Medium-chain length Polyhydroxyalkanoate growing. → CoA + C14:1-Medium-chain length Polyhydroxyalkanoate.  (cytosol)
   Genes: WP_019958919.1

21. DPHAPC141
   CoA + C14:1-Medium-chain length Polyhydroxyalkanoate. → (R)-3-hydroxy-cis-myristol-7-eoyl-CoA + Medium-chain length Polyhydroxyalkanoate growing.  (cytosol)

22. PHAPC60
   (R)-Hydroxyhexanoyl-CoA + Medium-chain length Polyhydroxyalkanoate growing. → CoA + C6:0-Medium-chain length Polyhydroxyalkanoate  (cytosol)
   Genes: WP_019958919.1

23. DPHAPC60
   CoA + C6:0-Medium-chain length Polyhydroxyalkanoate → (R)-Hydroxyhexanoyl-CoA + Medium-chain length Polyhydroxyalkanoate growing.  (cytosol)

24. 3R  3 Hydroxyacyl CoANADP oxidoreductase (RHACOAR60), EC 1.1.1.36
   3-Oxohexanoyl-CoA + H+ + NADPH ⇌ NADP+ + (R)-Hydroxyhexanoyl-CoA  (cytosol)
   Genes: WP_019958809.1